One subsystem of EMBL GEMs Thalassospira mesophila JCM 18969, a genome-scale metabolic model of Thalassospira mesophila JCM 18969: 6 reactions and 3 genes.
The model file names no subsystems; reactions are grouped by the subsystem or pathway that their identifiers have in BiGG, VMH, KEGG or MetaCyc, so a group may be only a fragment of its pathway.

1. Acetyl CoA C acyltransferase  decanoyl CoA, EC 2.3.1.16
   Acetyl-CoA + Decanoyl CoA <=> 3-Oxododecanoyl-CoA + CoA  (cytosol)
   Genes: WP_085578875.1

2. Acetyl CoA C acyltransferase  dodecanoyl CoA
   Acetyl-CoA + Dodecanoyl CoA n C120CoA <=> 3-Oxotetradecanoyl-CoA + CoA  (cytosol)
   Genes: WP_085578875.1

3. Acyl CoA dehydrogenase  2 methylbutnoyl CoA, EC 1.3.99.2
   O2 + 2 2-Methylbutanoyl-CoA => 2 H2O + 2 Trans-2-Methylbut-2-enoyl-CoA  (cytosol)
   Genes: WP_085583156.1

4. Acyl CoA dehydrogenase  decanoyl CoA, EC 1.1.1, 1.3.99.3
   NAD+ + Decanoyl CoA <=> Trans-Dec-2-enoyl-CoA + H+ + NADH  (cytosol)
   Genes: WP_085583156.1

5. Acyl CoA dehydrogenase  dodecanoyl CoA
   NAD+ + Dodecanoyl CoA n C120CoA <=> H+ + NADH + Trans Dodec 2 enoyl CoA  (cytosol)
   Genes: WP_085583156.1

6. 3 hydroxyacyl CoA dehydrogenase
   NAD+ + 3-Hydroxy-2-methylpropanoate => H+ + NADH + S Methylmalonate semialdehyde  (cytosol)
   Genes: WP_085578873.1

Subsystem: Lipids